Cysteine and methionine metabolism in Secundilactobacillus pentosiphilus
Subsystem of Lactobacillus sp. IWT25 strain IWT25 (Tjmoutinho/Lactobacillus), a genome-scale metabolic model of Secundilactobacillus pentosiphilus. It holds 13 reactions and 10 genes.
The model file names no subsystems; reactions are grouped by the subsystem or pathway that their identifiers have in BiGG, VMH, KEGG or MetaCyc, so a group may be only a fragment of its pathway.

1. Methylthioadenosine methylthioribohydrolase, EC 3.2.2.16, 3.2.2.9
   H2O + 5-Methylthioadenosine <=> Adenine + 5-Methylthio-D-ribose  (cytosol)
   Genes: 1714682_._3_._peg_._885 and 1714682_._3_._peg_._885

2. S-Adenosyl-L-homocysteine homocysteinylribohydrolase, EC 3.2.2.9
   H2O + S-Adenosyl-homocysteine <=> Adenine + S-Ribosylhomocysteine  (cytosol)
   Genes: 1714682_._3_._peg_._885 and 1714682_._3_._peg_._885

3. L-Cysteine hydrogen-sulfide-lyase (deaminating; pyruvate-forming), EC 4.1.99.1, 4.4.1.1, 4.4.1.28
   H2O + L-Cysteine => NH3 + Pyruvate + H+ + H2S  (cytosol)
   Genes: 1714682_._3_._peg_._133

4. O4-succinyl-L-homoserine:hydrogen sulfide S-(3-amino-3-carboxypropyl)transferase, EC 2.5.1.-, 2.5.1.48
   H2S + O-Succinyl-L-homoserine => Succinate + Homocysteine  (cytosol)
   Genes: 1714682_._3_._peg_._96

5. 5-Methyltetrahydropteroyltri-L-glutamate:L-homocysteine S-methyltransferase, EC 2.1.1.14
   Homocysteine + 5-Methyltetrahydropteroyltri-L-glutamate <=> L-Methionine + Tetrahydropteroyltri-L-glutamate  (cytosol)
   Genes: 1714682_._3_._peg_._638

6. ATP:L-methionine S-adenosyltransferase, EC 2.5.1.6
   H2O + ATP + L-Methionine => Phosphate + PPi + S-Adenosyl-L-methionine + H+  (cytosol)
   Genes: 1714682_._3_._peg_._1619

7. 2-keto-4-methylthiobutyrate transamination, EC 2.6.1.5, 2.6.1.57
   L-Glutamate + 4-methylthio 2-oxobutyrate <=> 2-Oxoglutarate + L-Methionine  (cytosol)
   Genes: 1714682_._3_._peg_._613

8. O-acetyl-L-homoserine:hydrogen sulfide S-(3-amino-3-carboxypropyl)transferase, EC 2.5.1.49, 4.2.99.10
   H2S + O-Acetyl-L-homoserine => Acetate + Homocysteine  (cytosol)
   Genes: 1714682_._3_._peg_._96

9. O-Acetyl-L-homoserine succinate-lyase (adding cysteine), EC 2.5.1.48
   L-Cysteine + O-Acetyl-L-homoserine <=> Acetate + H+ + Cystathionine  (cytosol)
   Genes: 1714682_._3_._peg_._132

10. O-Succinyl-L-homoserine succinate-lyase (deaminating; 2-oxobutanoate-forming), EC 2.5.1.48, 4.3.1.-
   H2O + O-Succinyl-L-homoserine => NH3 + Succinate + H+ + 2-Oxobutyrate  (cytosol)
   Genes: 1714682_._3_._peg_._132

11. Acetyl-CoA:L-homoserine O-acetyltransferase, EC 2.3.1.31
   Acetyl-CoA + L-Homoserine => CoA + O-Acetyl-L-homoserine  (cytosol)
   Genes: 1714682_._3_._peg_._622

12. O-acetyl-L-homoserine acetate-lyase (L-homocysteine forming)
   H2S2O3 + O-Acetyl-L-homoserine + trdrd => Acetate + H+ + Sulfite + Homocysteine + trdox  (cytosol)
   Genes: 1714682_._3_._peg_._96

13. 3-Mercaptolactate:NAD+ oxidoreductase, EC 1.1.1.27
   NAD + 3-Mercaptolactate <=> NADH + H+ + Mercaptopyruvate  (cytosol)
   Genes: 1714682_._3_._peg_._1600 or 1714682_._3_._peg_._571

Genes: 1714682_._3_._peg_._885, 1714682_._3_._peg_._96, 1714682_._3_._peg_._638, 1714682_._3_._peg_._133, 1714682_._3_._peg_._1619, 1714682_._3_._peg_._132, 1714682_._3_._peg_._622, 1714682_._3_._peg_._1600, 1714682_._3_._peg_._571, 1714682_._3_._peg_._613